One subsystem of EMBL GEMs Algoriphagus ornithinivorans DSM 15282, a genome-scale metabolic model of Algoriphagus ornithinivorans DSM 15282: 4 reactions and 3 genes.
The model file names no subsystems; reactions are grouped by the subsystem or pathway that their identifiers have in BiGG, VMH, KEGG or MetaCyc, so a group may be only a fragment of its pathway.

reaction | equation | compartment | EC | gene rule | PMID
L-alanine dehydrogenase | L-Alanine + H2O + NAD+ → H+ + NADH + Ammonium + Pyruvate | cytosol | 1.4.1.1 | ald [WP_091654269_1] | -
Ornithine transacetylase | N2-Acetyl-L-ornithine + L-Glutamate ⇌ N-Acetyl-L-glutamate + Ornithine | cytosol | 2.3.1.35 | BM073_RS04775 [WP_091651199_1] | -
Phenylacetate-CoA ligase (indoleacetate) | ATP + CoA + Indole 3 acetate → AMP + Diphosphate + S-2-(indol-3-yl)acetyl-CoA | cytosol | - | BM073_RS12160 [WP_091654507_1] | -
Phosphoserine:homoserine phosphotransferase | L-Homoserine + O-Phospho-L-serine → O-Phospho-L-homoserine + L-Serine | cytosol | - | - | -

Subsystem: Amino Acid Metabolism